Organism: Paenibacillus zeisoli. Proteins placed by automatic annotation (unreviewed entries).

Sub-pathway: D-glyceraldehyde 3-phosphate and glycerone phosphate from D-tagatose 6-phosphate
Step 1 of 2: tagatose-6-phosphate kinase (EC 2.7.1.144). Genes: pfkB (EJP77_18000, A0A3S1JLA5)
  D-tagatofuranose 6-phosphate + ATP = D-tagatofuranose 1,6-bisphosphate + ADP + H(+) [RHEA:12420]

Pathway: D-tagatose 6-phosphate degradation (carbohydrate metabolism) in Paenibacillus zeisoli.
